Organism: Lotus japonicus
Source: MapMan bin assignment (PLAZA 5.0)

Genes assigned to this bin (1):
- Lj3g0003232

MapMan bin: External stimuli response > temperature > cold response > cold sensor (COLD1)
Identifier: 26.4.3.1
Parent bin: External stimuli response > temperature > cold response
